Organism: Musa acuminata
Source: MapMan bin assignment (PLAZA 5.0)

Citrate synthase (2):
Ma03_g03470, Ma10_g14270

Aconitase (4):
Ma05_g00640, Ma09_g30860, Ma11_g01080, Ma11_g15280

Isocitrate lyase (1):
Ma09_g11440

Malate synthase (1):
Ma08_g29380

Peroxisomal NAD-dependent malate dehydrogenase (2):
Ma04_g01300, Ma05_g01950

Acetate-malate shunt (2):
Ma03_g08210, Ma09_g15890

MapMan bin: Lipid metabolism > lipid degradation > fatty acid degradation > glyoxylate cycle
Identifier: 5.7.3.6
Parent bin: Lipid metabolism > lipid degradation > fatty acid degradation
Child terms with annotated genes: Lipid metabolism > lipid degradation > fatty acid degradation > glyoxylate cycle > citrate synthase (2); Lipid metabolism > lipid degradation > fatty acid degradation > glyoxylate cycle > aconitase (4); Lipid metabolism > lipid degradation > fatty acid degradation > glyoxylate cycle > isocitrate lyase (1); Lipid metabolism > lipid degradation > fatty acid degradation > glyoxylate cycle > malate synthase (1); Lipid metabolism > lipid degradation > fatty acid degradation > glyoxylate cycle > peroxisomal NAD-dependent malate dehydrogenase (2); Lipid metabolism > lipid degradation > fatty acid degradation > glyoxylate cycle > acetate-malate shunt (2)
